One carbon pool by folate - Yersinia frederiksenii
KEGG pathway yfr00670
Organism: Yersinia frederiksenii (Prokaryotes > Bacteria > Enterobacteria > Yersinia)
Genes are placed on KEGG's reference pathway by orthology. The organism may not use every step.
Class: Metabolism > Metabolism of cofactors and vitamins

## C1-unit interconversion, prokaryotes (module M00140, complete in this genome)
1. Tetrahydrofolate <=> 5,10-Methylenetetrahydrofolate. 5,10-Methylenetetrahydrofolate + Glycine + H2O <=> Tetrahydrofolate + L-Serine (R00945, EC 2.1.2.1). Catalysed by glycine hydroxymethyltransferase: glyA (AW19_189).
2. 5,10-Methylenetetrahydrofolate <=> 5,10-Methenyltetrahydrofolate. 5,10-Methylenetetrahydrofolate + NADP+ <=> 5,10-Methenyltetrahydrofolate + NADPH (R01220, EC 1.5.1.5). Catalysed by methylenetetrahydrofolate dehydrogenase (NADP+) / methenyltetrahydrofolate cyclohydrolase: folD (AW19_2023).
3. 5,10-Methenyltetrahydrofolate <=> 10-Formyltetrahydrofolate. 5,10-Methenyltetrahydrofolate + H2O <=> 10-Formyltetrahydrofolate + H+ (R01655, EC 3.5.4.9). Catalysed by methylenetetrahydrofolate dehydrogenase (NADP+) / methenyltetrahydrofolate cyclohydrolase: folD.
4. 10-Formyltetrahydrofolate <=> Tetrahydrofolate. Tetrahydrofolate + Formate + ATP <=> ADP + Orthophosphate + 10-Formyltetrahydrofolate (R00943, EC 6.3.4.3). Catalysed by formate--tetrahydrofolate ligase: AW19_1200.

## Cysteine biosynthesis, homocysteine + serine => cysteine (module M00338, complete in this genome)
1. L-Serine + L-Homocysteine => L-Cystathionine. L-Serine + L-Homocysteine <=> L-Cystathionine + H2O (R01290, EC 4.2.1.22). Catalysed by cystathionine beta-synthase: AW19_1752.
2. L-Cystathionine => L-Cysteine. L-Cystathionine + H2O <=> L-Cysteine + Ammonia + 2-Oxobutanoate (R01001, EC 4.4.1.1). Catalysed by cystathionine gamma-lyase: metB (AW19_1753).

## Further reactions
- L-Methionine => S-Adenosyl-L-methionine. Orthophosphate + Diphosphate + S-Adenosyl-L-methionine <=> ATP + L-Methionine + H2O (R00177, EC 2.5.1.6). Catalysed by S-adenosylmethionine synthetase: metK (AW19_2401).
- 5-Methyltetrahydrofolate <=> Tetrahydrofolate. 5-Methyltetrahydrofolate + L-Homocysteine <=> Tetrahydrofolate + L-Methionine (R00946, EC 2.1.1.13). Catalysed by 5-methyltetrahydrofolate--homocysteine methyltransferase: metH (AW19_2879).
- Tetrahydrofolate <=> 5,10-Methylenetetrahydrofolate. [Protein]-S8-aminomethyldihydrolipoyllysine + Tetrahydrofolate <=> Dihydrolipoylprotein + 5,10-Methylenetetrahydrofolate + Ammonia (R04125, EC 2.1.2.10). Catalysed by glycine cleavage system T protein (aminomethyltransferase): gcvT (AW19_2380).
- 5,10-Methylenetetrahydrofolate <=> Dihydrofolate. dUMP + 5,10-Methylenetetrahydrofolate <=> Dihydrofolate + dTMP (R02101, EC 2.1.1.45). Catalysed by thymidylate synthase: thyA (AW19_2299).
- Dihydrofolate <=> Tetrahydrofolate. Tetrahydrofolate + NAD+ <=> Dihydrofolate + NADH + H+ (R00936, EC 1.5.1.3). Catalysed by dihydrofolate reductase: folA (AW19_3968).
- Dihydrofolate <=> Tetrahydrofolate. Tetrahydrofolate + NADP+ <=> Dihydrofolate + NADPH + H+ (R00939, EC 1.5.1.3). Catalysed by dihydrofolate reductase: folA.
- 5,10-Methylenetetrahydrofolate => 5-Methyltetrahydrofolate. 5-Methyltetrahydrofolate + NAD+ <=> 5,10-Methylenetetrahydrofolate + NADH + H+ (R07168, EC 1.5.1.54). Catalysed by methylenetetrahydrofolate reductase (NADH): metF (AW19_3094).
- 5,10-Methenyltetrahydrofolate => Folinic acid. Folinic acid <=> 5,10-Methenyltetrahydrofolate + H2O (R02300, EC 2.1.2.10). Catalysed by glycine cleavage system T protein (aminomethyltransferase): gcvT.
- Folinic acid => 5,10-Methenyltetrahydrofolate. ATP + Folinic acid + H+ <=> ADP + Orthophosphate + 5,10-Methenyltetrahydrofolate (R02301, EC 6.3.3.2). Catalysed by 5-formyltetrahydrofolate cyclo-ligase: AW19_2386.
- 5,10-Methenyltetrahydrofolate => Tetrahydrofolate. 5'-Phosphoribosylglycinamide + 5,10-Methenyltetrahydrofolate + H2O <=> 5'-Phosphoribosyl-N-formylglycinamide + Tetrahydrofolate (R04326, EC 2.1.2.2). Catalysed by phosphoribosylglycinamide formyltransferase 1: purN (AW19_309).
- 10-Formyltetrahydrofolate => Tetrahydrofolate. 10-Formyltetrahydrofolate + H2O <=> Formate + Tetrahydrofolate (R00944, EC 3.5.1.10). Catalysed by formyltetrahydrofolate deformylase: purU (AW19_1101).
- 10-Formyltetrahydrofolate <=> Tetrahydrofolate. 10-Formyltetrahydrofolate + 5'-Phosphoribosylglycinamide <=> Tetrahydrofolate + 5'-Phosphoribosyl-N-formylglycinamide (R04325, EC 2.1.2.2). Catalysed by phosphoribosylglycinamide formyltransferase 1: purN.
- 10-Formyltetrahydrofolate <=> Tetrahydrofolate. 10-Formyltetrahydrofolate + 1-(5'-Phosphoribosyl)-5-amino-4-imidazolecarboxamide <=> Tetrahydrofolate + 1-(5'-Phosphoribosyl)-5-formamido-4-imidazolecarboxamide (R04560, EC 2.1.2.3). Catalysed by phosphoribosylaminoimidazolecarboxamide formyltransferase / IMP cyclohydrolase: purH (AW19_2893).
- Folate => Tetrahydrofolate. Tetrahydrofolate + 2 NAD+ <=> Folate + 2 NADH + 2 H+ (R00937, EC 1.5.1.3). Catalysed by dihydrofolate reductase: folA.
- Folate => Tetrahydrofolate. Tetrahydrofolate + 2 NADP+ <=> Folate + 2 NADPH + 2 H+ (R00940, EC 1.5.1.3). Catalysed by dihydrofolate reductase: folA.
- Folate <=> Dihydrofolate. Dihydrofolate + NAD+ <=> Folate + NADH + H+ (R02235, EC 1.5.1.3). Catalysed by dihydrofolate reductase: folA.
- Folate <=> Dihydrofolate. Dihydrofolate + NADP+ <=> Folate + NADPH + H+ (R02236, EC 1.5.1.3). Catalysed by dihydrofolate reductase: folA.

## Other genes on the map
- gcvP (AW19_2378): glycine dehydrogenase [K00281; EC 1.4.4.2]
- AW19_3080: putative dihydrolipoamide dehydrogenase [K00382; EC 1.8.1.4]
- lpdA (AW19_4036): dihydrolipoyl dehydrogenase [K00382; EC 1.8.1.4]
- gcvH (AW19_2379): glycine cleavage system H protein [K02437]

## Modules complete in this genome
- Tetrahydrofolate biosynthesis, GTP => THF (M00126)
- C1-unit interconversion, prokaryotes (M00140)
- Cysteine biosynthesis, homocysteine + serine => cysteine (M00338)
- Glycine cleavage system (M00621)
